Folate biosynthesis in Natrinema J7-2

Genome GCF_000281695.1 (Euryarchaeota); 5 of 9 orthologous groups present.

- FolE2, GTP cyclohydrolase II (COG1469; EC 3.5.4.16): NJ7G_RS00410 (WP_008456765.1, 308 aa)
- NIF3, GTP cyclohydrolase II (COG0327; EC 3.5.4.16): NJ7G_RS12010 (WP_014864763.1, 255 aa)
- FolP, Dihydropteroate synthase (COG0294; EC 2.5.1.15): NJ7G_RS10230 (WP_014864445.1, 861 aa), NJ7G_RS12450 (WP_014864838.1, 397 aa)
- FolC, Folylpolyglutamate synthase/Dihydrofolate synthase (COG0285; EC 6.3.2.12;EC 6.3.2.17): NJ7G_RS10230 (WP_014864445.1, 861 aa)
- FolA, Dihydrofolate reductase (COG0262; EC 1.5.1.3): NJ7G_RS14385 (WP_014865199.1, 185 aa)
Not found in this genome: FolE (COG0302), PhoA (COG1785), FolB (COG1539), FolK (COG0801)
